Organism: Capsulimonas corticalis AX-7, genome GCF_003574315.2 (Other_Bacteria); 4 of 6 orthologous groups of one pathway present.

- PpsA, Phosphoenolpyruvate synthase/pyruvate phosphate dikinase (COG0574; EC 2.7.9.1;EC 2.7.9.2): D5261_RS32380 (WP_119319745.1, 892 aa)
- PckA, Phosphoenolpyruvate carboxykinase, ATP-dependent (COG1866; EC 4.1.1.49): D5261_RS29795 (WP_119322822.1, 528 aa)
- PckG, Phosphoenolpyruvate carboxykinase, GTP-dependent (COG1274; EC 4.1.1.32): D5261_RS22710 (WP_218025791.1, 616 aa)
- SuhB, Archaeal fructose-1,6-bisphosphatase (COG0483; EC 3.1.3.11): D5261_RS11430 (WP_218025712.1, 261 aa), D5261_RS21395 (WP_165864290.1, 317 aa)
Not found in this genome: Fbp (COG0158), FbpC (COG3855)

Pathway or system: Gluconeogenesis.
